Pathway: Glycerolipid metabolism - Thermococcus peptonophilus
KEGG pathway tpep00561
Organism: Thermococcus peptonophilus (Prokaryotes > Archaea > Methanobacteriota > Thermococcus)
The steps and any description are KEGG's general ones. This genome's genes are matched to them by orthology.
Only part of this genome's gene assignments is listed here.
Class: Metabolism > Lipid metabolism

## Reactions
* Glycerol => sn-Glycerol 3-phosphate. ATP + Glycerol <=> ADP + sn-Glycerol 3-phosphate (R00847, EC 2.7.1.30). Catalysed by glycerol kinase: A0127_08160.
